Bradyrhizobium sp. BTAi1
========================

Carbohydrate-active enzymes of this genome, by CAZy family (locus or protein name [GenBank protein]).
Taxonomy ID: 288000
Lineage: cellular organisms; Bacteria; Pseudomonadati; Pseudomonadota; Alphaproteobacteria; Hyphomicrobiales; Nitrobacteraceae; Bradyrhizobium; unclassified Bradyrhizobium
Glycoside Hydrolases (GH) in 39 proteins; GlycosylTransferases (GT) in 63 proteins; Carbohydrate Esterases (CE) in 9 proteins; Carbohydrate-Binding Modules (CBM) in 6 proteins

GH1 (2): BBta_6477 [ABQ38386.1]; BBta_4086 [ABQ36152.1]
GH3 (2): BBta_4420 [ABQ36459.1]; BBta_4322 [ABQ36369.1]
GH13 (2): BBta_6326 [ABQ38244.1]; BBta_6322 [ABQ38240.1]
GH15 (2): BBta_p0098 [ABQ39780.1]; BBta_6320 [ABQ38238.1]
GH17 (1): BBta_4171 [ABQ36232.1]
GH17+GT2 (1): BBta_4173 [ABQ36234.1]
GH23 (8): BBta_7737 [ABQ39578.1]; BBta_7436 (possible fragment) [ABQ39295.1]; BBta_6221 [ABQ38144.1]; BBta_4762 [ABQ36788.1]; BBta_4695 [ABQ36723.1]; BBta_3350 [ABQ35451.1]; BBta_1491 [ABQ33710.1]; BBta_5181 [ABQ37174.1]
GH39 (1): BBta_1040 [ABQ33295.1]
GH77 (1): BBta_6321 [ABQ38239.1]
GH102 (1): BBta_0155 [ABQ32452.1]
GH103 (7): BBta_6960 [ABQ38847.1]; BBta_6768 [ABQ38658.1]; BBta_6390 [ABQ38300.1]; BBta_6247 [ABQ38169.1]; BBta_4395 [ABQ36435.1]; BBta_4006 [ABQ36073.1]; BBta_2243 [ABQ34421.1]
GH108 (1): BBta_3868 [ABQ35943.1]
GH130 (1): BBta_p0126 [ABQ39801.1]
GH140 (1): BBta_1057 [ABQ33310.1]
GH176 (2): BBta_p0199 [ABQ39857.1]; BBta_2783 [ABQ34916.1]
GH186 (1): BBta_2251 (MdoG) [ABQ34429.1]
GT1 (1): BBta_4109 [ABQ36175.1]
GT2 (14): BBta_5661 [ABQ37615.1]; BBta_5297 [ABQ37279.1]; BBta_3919 [ABQ35989.1]; BBta_3605 [ABQ35694.1]; BBta_3382 [ABQ35481.1]; BBta_2259 [ABQ34437.1]; BBta_2250 [ABQ34428.1]; BBta_1679 [ABQ33888.1]; BBta_1054 [ABQ33307.1]; BBta_1026 [ABQ33281.1]; BBta_1009 [ABQ33265.1]; BBta_1007 [ABQ33263.1]; BBta_1005 [ABQ33261.1]; BBta_0492 [ABQ32776.1]
GT4 (15): BBta_7048 [ABQ38931.1]; BBta_7046 [ABQ38929.1]; BBta_6212 [ABQ38135.1]; BBta_5673 [ABQ37627.1]; BBta_5664 [ABQ37618.1]; BBta_4606 [ABQ36634.1]; BBta_2781 [ABQ34914.1]; BBta_1074 [ABQ33326.1]; BBta_1060 [ABQ33312.1]; BBta_1042 [ABQ33297.1]; BBta_1037 [ABQ33292.1]; BBta_1022 [ABQ33278.1]; BBta_1004 [ABQ33260.1]; BBta_1003 [ABQ33259.1]; BBta_0997 (fragment) [ABQ33253.1]
GT5 (3): BBta_p0155 [ABQ39820.1]; BBta_2800 [ABQ34933.1]; BBta_0923 [ABQ33180.1]
GT9 (1): BBta_5670 [ABQ37624.1]
GT14 (1): BBta_1001 [ABQ33257.1]
GT19 (1): BBta_4504 [ABQ36536.1]
GT20 (1): BBta_0578 (probable fragment) [ABQ32856.1]
GT26 (1): BBta_1010 [ABQ33266.1]
GT28 (1): BBta_6174 [ABQ38098.1]
GT30 (1): BBta_1691 [ABQ33900.1]
GT32 (1): BBta_0350 [ABQ32641.1]
GT35 (1): BBta_7363 [ABQ39227.1]
GT39 (1): BBta_2206 [ABQ34386.1]
GT41 (6): BBta_7846 [ABQ39671.1]; BBta_6522 [ABQ38431.1]; BBta_5619 [ABQ37577.1]; BBta_5618 [ABQ37576.1]; BBta_5617 [ABQ37575.1]; BBta_3533 [ABQ35626.1]
GT51 (5): BBta_7653 [ABQ39498.1]; BBta_7620 [ABQ39466.1]; BBta_4201 [ABQ36258.1]; BBta_3916 [ABQ35986.1]; BBta_3056 [ABQ35175.1]
GT112 (1): BBta_4338 [ABQ36384.1]
GT119 (1): BBta_6175 (FtsW) [ABQ38099.1]
GT121 (2): BBta_7045 [ABQ38928.1]; BBta_5667 [ABQ37621.1]
GTnc (4): BBta_2344 [ABQ34516.1]; BBta_1038 [ABQ33293.1]; BBta_2337 [ABQ34509.1]; BBta_1075 [ABQ33327.1]
CE1 (1): BBta_7674 [ABQ39517.1]
CE4 (7): BBta_7199 [ABQ39079.1]; BBta_4793 [ABQ36817.1]; BBta_4792 [ABQ36816.1]; BBta_3879 [ABQ35953.1]; BBta_3184 [ABQ35296.1]; BBta_0499 [ABQ32783.1]; BBta_0282 [ABQ32575.1]
CE11 (1): BBta_6165 [ABQ38089.1]
CBM48+GH13 (5): BBta_6325 [ABQ38243.1]; BBta_6324 [ABQ38242.1]; BBta_6323 [ABQ38241.1]; BBta_5568 [ABQ37527.1]; BBta_5116 [ABQ37113.1]
CBM50 (1): BBta_3954 [ABQ36024.1]